# Biosynthesis of siderophore group nonribosomal peptides - Streptomyces gilvosporeus
KEGG pathway sgv01053
Organism: Streptomyces gilvosporeus (Prokaryotes > Bacteria > Actinomycetota > Streptomyces)
Projected from a reference pathway through KEGG orthologs, so not all of it need apply to this organism.
Class: Metabolism > Metabolism of terpenoids and polyketides

Reactions
- (2S,3S)-2,3-Dihydro-2,3-dihydroxybenzoate => 2,3-Dihydroxybenzoate. (2S,3S)-2,3-Dihydro-2,3-dihydroxybenzoate + NAD+ <=> 2,3-Dihydroxybenzoate + NADH + H+ (R01505, EC 1.3.1.28). Catalysed by 2,3-dihydro-2,3-dihydroxybenzoate dehydrogenase: B1H19_07330.
- 2,3-Dihydroxybenzoate => Enterochelin. 6 ATP + 3 2,3-Dihydroxybenzoate + 3 L-Serine <=> Enterochelin + 6 AMP + 6 Diphosphate (R07644, EC 6.3.2.14). Catalysed by 2,3-dihydroxybenzoate---[aryl-carrier protein] ligase: B1H19_01970; L-serine---[L-seryl-carrier protein] ligase: B1H19_07325.
